AGORA2 Bacteroides salyersiae CL02T12C01: genome-scale metabolic model of Bacteroides salyersiae CL02T12C01 (version 2.01)
AGORA2 reconstructs the metabolism of human-associated microbes: drafts from KBase/ModelSEED refined with the DEMETER pipeline (Heinken et al. 2023, PMID 36658342).

The model has 1671 reactions, 1665 metabolites and 1261 genes. Metabolites by compartment: cytosol 1403, extracellular space 131, periplasm 131.

Subsystems (reactions, genes):
- Transport, periplasmatic: 255, 0
- Exchange/demand reaction: 145, 143
- Glycerophospholipid metabolism: 121, 46
- Fatty acid synthesis: 108, 20
- Nucleotide interconversion: 67, 52
- Xenobiotics metabolism: 36, 28
- Cell wall biosynthesis: 35, 32
- Folate metabolism: 32, 42
- Lipopolysaccharide biosynthesis: 30, 20
- Valine, leucine, and isoleucine metabolism: 28, 18
- Glycolysis/gluconeogenesis: 28, 57
- Arginine and proline metabolism: 26, 36
- Pentose and glucuronate interconversions: 26, 63
- Starch and sucrose metabolism: 25, 73
- Pentose phosphate pathway: 23, 35
- Fructose and mannose metabolism: 23, 49
- Ubiquinone and other terpenoid-quinone biosynthesis: 22, 14
- Pyrimidine synthesis: 22, 21
- Methionine and cysteine metabolism: 21, 29
- Glycine, serine, alanine, and threonine metabolism: 21, 32
- Aminosugar metabolism: 20, 63
- Pyruvate metabolism: 19, 29
- Peptide metabolism: 19, 5
- Histidine metabolism: 17, 23
- Miscellaneous: 17, 32
- Citric acid cycle: 17, 21
- NAD metabolism: 17, 22
- Reactions with no subsystem: 17, 9
- Purine catabolism: 16, 20
- Pyrimidine catabolism: 15, 16
- Tryptophan metabolism: 15, 17
- Vitamin B6 metabolism: 15, 18
- Fatty acid oxidation: 15, 11
- Terpenoid backbone biosynthesis: 15, 14
- Phenylalanine metabolism: 15, 21
- Lysine metabolism: 14, 15
- Vitamin B2 metabolism: 14, 15
- Flavonoid, isoflavonoid, and polyphenol metabolism: 13, 13
- CoA synthesis: 12, 14
- Propanoate metabolism: 12, 30
- Purine synthesis: 12, 15
- Thiamine metabolism: 12, 18
- Alanine and aspartate metabolism: 11, 17
- Glutamate metabolism: 11, 21
- Urea cycle: 10, 14
- Drug metabolism: 10, 4
- Tyrosine metabolism: 9, 31
- Galactose metabolism: 9, 62
- Inositol phosphate metabolism: 9, 8
- Glyoxylate and dicarboxylate metabolism: 8, 19
- Plant polysaccharide degradation: 8, 20
- Vitamin B12 metabolism: 8, 3
- Biotin metabolism: 8, 7
- Sulfur metabolism: 7, 17
- N-glycan degradation: 7, 83
- Sphingolipid metabolism: 6, 72
- Nucleotide sugar metabolism: 6, 23
- Bile acid metabolism: 6, 1
- Caffeine metabolism: 5, 2
- Beta-alanine metabolism: 5, 11
- Cholesterol metabolism: 5, 4
- Ascorbate and aldarate metabolism: 4, 7
- Nucleotide salvage pathway: 4, 5
- Vitamin A metabolism: 4, 5
- Unassigned: 4, 9
- Others: 4, 6
- Cyanoamino acid metabolism: 3, 7
- Aminobenzoate degradation: 3, 8
- Methane metabolism: 3, 3
- Tropane, piperidine and pyridine alkaloid biosynthesis: 3, 3
- Steroid metabolism: 3, 8
- Glutathione metabolism: 3, 6
- Benzoate degradation: 3, 4
- Squalene and cholesterol synthesis: 3, 7
- Geraniol degradation: 3, 6
- ROS detoxification: 3, 8
- Zeatin biosynthesis: 2, 2
- Atrazine degradation: 2, 2
- Nicotine degradation: 2, 2
- Vitamin C metabolism: 2, 1
- Bile acid synthesis: 2, 5
- Taurine and hypotaurine metabolism: 2, 2
- Histone phosphorylation: 2, 4
- Limonene and pinene degradation: 2, 2
- Oxidative phosphorylation: 2, 0
- Isoquinoline alkaloid biosynthesis: 2, 2
- D-Arginine and D-ornithine metabolism: 2, 1
- Phosphonate and phosphinate metabolism: 1, 1
- Ether lipid metabolism: 1, 1
- Stilbene, coumarine and lignin synthesis: 1, 5
- Butanoate metabolism: 1, 2
- C5-branched dibasic acid metabolism: 1, 2
- Toluene degradation: 1, 1
- Heparan sulfate degradation: 1, 4
- tRNA Charging: 1, 1
- Tetrahydrobiopterin metabolism: 1, 1
- Nitrogen metabolism: 1, 2
- Xylene degradation: 1, 1
- Glycosphingolipid metabolism: 1, 47
- Naphthalene degradation: 1, 1
- Primary amine metabolism: 1, 2
- Chloroalkane and chloroalkene degradation: 1, 1
- O-glycan degradation: 1, 23
- Aminophosphonate metabolism: 1, 2
- Porphyrin and chlorophyll metabolism: 1, 8
- Carbon fixation in photosynthetic organisms: 1, 3